EMBL GEMs Azospirillum humicireducens SgZ 5: Glutamate metabolism
Organism: Azospirillum humicireducens SgZ 5
4 reactions and 4 genes.
The model file names no subsystems; reactions are grouped by the subsystem or pathway that their identifiers have in BiGG, VMH, KEGG or MetaCyc, so a group may be only a fragment of its pathway.

1. Glutaminase, EC 6.3.5.5
   L-Glutamine + H2O => L-Glutamate + Ammonium  (periplasm)
   Genes: WP_063633563.1

2. Glutamine synthetase, EC 6.3.1.2
   ATP + L-Glutamate + Ammonium => ADP + L-Glutamine + H+ + Phosphate  (cytosol)
   Genes: WP_014248129.1

3. Glutamate synthase  NADH2, EC 1.4.1.14
   2-Oxoglutarate + L-Glutamine + H+ + NADH => 2 L-Glutamate + NAD+  (cytosol)
   Genes: WP_063635529.1

4. Glutamate synthase (NADPH), EC 1.4.1.13
   2-Oxoglutarate + L-Glutamine + H+ + NADPH => 2 L-Glutamate + NADP+  (cytosol)
   Genes: WP_063635528.1 and WP_063635529.1